L-arginine biosynthesis in Rubidibacter lacunae KORDI 51-2

Class: Amino-acid biosynthesis. Proteins placed by automatic annotation (unreviewed entries).

Sub-pathway: N(2)-acetyl-L-ornithine from L-glutamate
Step 1 of 4: amino-acid N-acetyltransferase (EC 2.3.1.1); glutamate N-acetyltransferase (EC 2.3.1.35). Genes: argJ (KR51_00021300, U5DK81)
  L-glutamate + acetyl-CoA = N-acetyl-L-glutamate + CoA + H(+) [RHEA:24292]
  N(2)-acetyl-L-ornithine + L-glutamate = N-acetyl-L-glutamate + L-ornithine [RHEA:15349]
Step 2 of 4: acetylglutamate kinase (EC 2.7.2.8). Genes: argB (KR51_00036220, U5DE73)
  N-acetyl-L-glutamate + ATP = N-acetyl-L-glutamyl 5-phosphate + ADP [RHEA:14629]
Step 3 of 4: N-acetyl-gamma-glutamyl-phosphate reductase (EC 1.2.1.38). Genes: argC (KR51_00012070, U5DC71)
  N-acetyl-L-glutamate 5-semialdehyde + phosphate + NADP(+) = N-acetyl-L-glutamyl 5-phosphate + NADPH + H(+) [RHEA:21588]
Step 4 of 4: acetylornithine transaminase (EC 2.6.1.11). Genes: argD (KR51_00009480, U5DL56)
  N(2)-acetyl-L-ornithine + 2-oxoglutarate = N-acetyl-L-glutamate 5-semialdehyde + L-glutamate [RHEA:18049]

Sub-pathway: carbamoyl phosphate from bicarbonate
Step 1 of 1: carbamoyl-phosphate synthase (glutamine-hydrolyzing) (EC 6.3.5.5). Genes: carA (KR51_00033890, U5DFS6)
  hydrogencarbonate + L-glutamine + 2 ATP + H2O = carbamoyl phosphate + L-glutamate + 2 ADP + phosphate + 2 H(+) [RHEA:18633]
  L-glutamine + H2O = L-glutamate + NH4(+) [RHEA:15889]
Step 1 of 1: carbamoyl-phosphate synthase (glutamine-hydrolyzing) (EC 6.3.5.5); carbamoyl-phosphate synthase (ammonia) (EC 6.3.4.16). Genes: carB (KR51_00000210, U5DQN6)
  hydrogencarbonate + L-glutamine + 2 ATP + H2O = carbamoyl phosphate + L-glutamate + 2 ADP + phosphate + 2 H(+) [RHEA:18633]
  hydrogencarbonate + NH4(+) + 2 ATP = carbamoyl phosphate + 2 ADP + phosphate + 2 H(+) [RHEA:18029]

Sub-pathway: L-arginine from L-ornithine and carbamoyl phosphate
Step 2 of 3: argininosuccinate synthase (EC 6.3.4.5). Genes: argG (KR51_00004060, U5DED8)
  L-citrulline + L-aspartate + ATP = 2-(N(omega)-L-arginino)succinate + AMP + diphosphate + H(+) [RHEA:10932]
Step 3 of 3: argininosuccinate lyase (EC 4.3.2.1). Genes: argH (KR51_00026910, U5DLW9)
  2-(N(omega)-L-arginino)succinate = fumarate + L-arginine [RHEA:24020]
